RNA biosynthesis > RNA polymerase II-dependent transcription > transcription initiation > TFIIh basal transcription factor complex > CAK kinase module > scaffolding component TFB3
Brassica oleracea, MapMan bin assignment (PLAZA 5.0)

Identifier: 15.3.3.5.2.3
Parent bin: RNA biosynthesis > RNA polymerase II-dependent transcription > transcription initiation > TFIIh basal transcription factor complex > CAK kinase module

Genes assigned to this bin (2):
- BolC3t21157H
- BolC7t46281H
